Protein lipoylation via exogenous pathway in Trypanosoma theileri

Class: Protein modification. Proteins placed by automatic annotation (unreviewed entries).

Other members. Genes: TM35_000272230 (A0A1X0NQ94)
